Protein modification > glycosylation > N-linked glycosylation > dolichol-phosphate-linked oligosaccharide precursor assembly > alpha-1,3/1,6-mannosyltransferase (ALG2)
Solanum tuberosum, MapMan bin assignment (PLAZA 5.0)

Identifier: 18.1.1.4.4
Parent bin: Protein modification > glycosylation > N-linked glycosylation > dolichol-phosphate-linked oligosaccharide precursor assembly

Genes assigned to this bin (1):
- LOC102603181 (alpha-1,3/1,6-mannosyltransferase ALG2)
